TRNA-queuosine biosynthesis in Chryseobacterium antibioticum

Class: tRNA modification. Proteins placed by automatic annotation (unreviewed entries).

Member: tRNA-guanosine(34) preQ1 transglycosylase (EC 2.4.2.29). Genes: tgt (HHL23_20945, A0A7Y0ARR0)
  7-aminomethyl-7-carbaguanine + guanosine(34) in tRNA = 7-aminomethyl-7-carbaguanosine(34) in tRNA + guanine [RHEA:24104]
Member: S-adenosylmethionine:tRNA ribosyltransferase-isomerase (EC 2.4.99.17). Genes: queA (HHL23_05440, A0A7Y0AKZ1)
  7-aminomethyl-7-carbaguanosine(34) in tRNA + S-adenosyl-L-methionine = epoxyqueuosine(34) in tRNA + adenine + L-methionine + 2 H(+) [RHEA:32155]
Member: epoxyqueuosine reductase (EC 1.17.99.6). Genes: queG (HHL23_21700, A0A7Y0AS21)
  epoxyqueuosine(34) in tRNA + AH2 = queuosine(34) in tRNA + A + H2O [RHEA:32159]
